RRM1: predicted functional interactions
Reactome functional interaction network. Organism: Homo sapiens.

RRM1 has a predicted functional interaction (classifier score) with ACTL6A (0.88), ATM (0.89), CCNB1 (0.92), CDK2 (0.95), CDK4 (0.88), CHAF1B (0.91), CHEK1 (0.90), CLSPN (0.94), DTL (0.92), ERCC6L (0.88), EXO1 (0.94), FANCI (0.89), FARSB (0.90), FEN1 (0.93), KAT5 (0.91), MSH2 (0.91), MSH6 (0.91), OTUB1 (0.88), PARP1 (0.88), POLA1 (0.89), RPA1 (0.91), RPA2 (0.92), RPA3 (0.92), UHRF1 (0.90), WDHD1 (0.92).